Organism: Solanum tuberosum
Source: MapMan bin assignment (Mercator4 v7, UniTato)

Genes assigned to this bin (28):
Soltu.DM.01G005660, Soltu.DM.02G002430, Soltu.DM.02G015750, Soltu.DM.02G015770, Soltu.DM.03G000420, Soltu.DM.03G001400, Soltu.DM.03G001720, Soltu.DM.04G031510, Soltu.DM.05G019250, Soltu.DM.05G022320, Soltu.DM.05G023210, Soltu.DM.06G002800, Soltu.DM.06G002810, Soltu.DM.06G010870, Soltu.DM.06G010880, Soltu.DM.06G024260, Soltu.DM.06G032750, Soltu.DM.07G000510, Soltu.DM.08G015880, Soltu.DM.09G010080, Soltu.DM.09G010290, Soltu.DM.09G025570, Soltu.DM.10G022340, Soltu.DM.11G018660, Soltu.DM.12G002020,
Soltu.DM.12G018730, Soltu.DM.12G026670, Soltu.DM.12G027440

MapMan bin: 27 > 8 > 1 > 6 > 2
Identifier: 27.8.1.6.2
Parent bin: Multi-process regulation > calcium homeostasis > Ca2+-dependent signalling > CBL-CIPK calcium sensor and kinase pathways
